Organism: Mus musculus (translated from human by orthology)

Regulation collected from pathway and interaction resources:
- Csnk2a1 (Casein kinase II subunit alpha) activates [this gene product] [HPRD, PhosphoNetworks, PhosphoPoint, SPIKE, Wang; PMID 16169070, 16713569]
- Ube2i (SUMO-conjugating enzyme UBC9) activates [this gene product] [HINT, Lit-BM-17, SIGNOR; PMID 23686912, 21988832]
- Atm (Serine-protein kinase ATM) acts on [this gene product] [SPIKE; PMID 17525332]
- Gsk3b (Glycogen synthase kinase-3 beta) activates [this gene product] [NetworKIN, PhosphoNetworks, Wang; PMID 17570479]
- Myc (Myc proto-oncogene protein) activates [this gene product] [SPIKE; PMID 17093053]
- Signalling regulators without a cited paper, each activates [this gene product]: Akt1, Cdk5, Cdk6, Csnk2a2, Mapk14, Mapk3, Mapk8, Mapk9, Pak4, Pdik1l, Pim2, Plk1, Prkaca [PhosphoNetworks, Wang]; Csnk1e, Mast1, Ntrk3, Pak1, Pbk, Prkca, Wee1 [Wang]
- Signalling regulators without a cited paper, each acts on [this gene product]: Cdk2 [PhosphoSite, iPTMnet]
- Etv4 induces transcription of [this gene product] [ExTRI, GEREDB, NTNU.Curated, TFactS; PMID 12527199]
- Yy1 (Transcriptional repressor protein YY1) induces transcription of [this gene product] [ExTRI, GEREDB, NTNU.Curated, TFactS; PMID 12527199]
- Sumoylation at Lys159 by Ube2i [SIGNOR; PMID 23686912]
- Sumoylation at Lys626 by Ube2i [SIGNOR; PMID 23686912]
- Binding partners, no direction known: Atxn1 [HINT, HPRD, IntAct, Lit-BM-17, SPIKE; PMID 12659632, 16713569, 32814053]; Bard1 [HPRD, SPIKE; PMID 15383276, 16713569]; Bhlhe40 [HPRD, SPIKE; PMID 16169070, 16713569]; Chd3 [HPRD, SPIKE; PMID 15383276, 16713569]; Creb1 [SPIKE; PMID 20936779]; Ddx39b [HPRD, SPIKE; PMID 14667819, 16713569]; Dlst [HPRD, SPIKE; PMID 16169070, 16713569]; Dynll1 [HPRD, SPIKE; PMID 16169070, 16713569]; Gng11 [HPRD, SPIKE; PMID 16169070, 16713569]; Hspe1 [HPRD, SPIKE; PMID 16169070, 16713569]; Hspe1-rs1 [HPRD, SPIKE; PMID 16169070, 16713569]; Idh1 [HPRD, SPIKE; PMID 16169070, 16713569]; Lama4 [HPRD, SPIKE; PMID 16169070, 16713569]; Lyar [HPRD, SPIKE; PMID 16169070]; Mphosph6 [HPRD, SPIKE; PMID 16169070, 16713569]; Naca [HPRD, SPIKE; PMID 16169070, 16713569]; Naca [HPRD, SPIKE; PMID 16169070, 16713569]; Nfya [HINT, HPRD, Lit-BM-17, SPIKE; PMID 10441475, 10571058, 16713569]; Pafah1b3 [HPRD, SPIKE; PMID 16169070, 16713569]; Pex14 [HPRD, SPIKE; PMID 16169070, 16713569]; Pias4 [HPRD, SPIKE; PMID 15383276, 16713569]; Pigc [HPRD, SPIKE; PMID 16169070, 16713569]; Pnp [HPRD, SPIKE; PMID 16169070, 16713569]; Pnp2 [HPRD, SPIKE; PMID 16169070, 16713569]; Psmd11 [HPRD, SPIKE; PMID 16169070, 16713569]; Sat1 [HPRD, SPIKE; PMID 16169070, 16713569]; Serpinb9 [HPRD, SPIKE; PMID 16169070, 16713569]; Serpinb9b [HPRD, SPIKE; PMID 16169070, 16713569]; Serpinb9d [HPRD, SPIKE; PMID 16169070, 16713569]; Taldo1 [HPRD, SPIKE; PMID 15383276, 16713569]
- Binding partners, no direction known: Tardbp [HPRD, SPIKE; PMID 16169070, 16713569]; Terf1 [HPRD, SPIKE; PMID 16169070, 16713569]; Tollip [HPRD, SPIKE; PMID 16169070, 16713569]; Tp53 [HPRD, SPIKE; PMID 15383276, 16713569]; Utp3 [HPRD, SPIKE; PMID 16169070]; Vim [HPRD, SPIKE; PMID 15383276, 16713569]; Wdr33 [HPRD, SPIKE; PMID 16169070, 16713569]; [this gene product] [BioGRID, HINT, HPRD, Lit-BM-17; PMID 12062805, 12237128, 12659632, 20509910, 14667819]; Zhx2 [HINT, HPRD; PMID 12741956, 26496610]; Zhx3 [HPRD, Lit-BM-17, SPIKE; PMID 12659632, 16713569]

Target: Zhx1
Identifier: P70121
Protein name: Zinc fingers and homeoboxes protein 1